Folate transport and metabolism - Methyloceanibacter caenitepidi
KEGG pathway mcg04981
Organism: Methyloceanibacter caenitepidi (Prokaryotes > Bacteria > Alphaproteobacteria > Methyloceanibacter)
Projected from a reference pathway through KEGG orthologs, so not all of it need apply to this organism.
Only part of this genome's gene assignments is listed here.
Class: Organismal Systems > Digestive system

Genes
  GL4_1604: dihydrofolate reductase [K00287; EC 1.5.1.3]
  GL4_1603: thymidylate synthase [K00560; EC 2.1.1.45]
  GL4_1969: glycine hydroxymethyltransferase [K00600; EC 2.1.2.1]
